# ECM-receptor interaction - Polypterus senegalus (gray bichir)
KEGG pathway psex04512
Organism: Polypterus senegalus (gray bichir) (Eukaryotes > Animals > Fishes > other Actinopterygii)
The steps and any description are KEGG's general ones. This genome's genes are matched to them by orthology.
Class: Environmental Information Processing > Signaling molecules and interaction

Interactions and regulation (reference wiring, genes placed by orthology)
- Key: -> activation, -| inhibition, => induced expression, =| repressed expression, --- binding, -+- dissociation, ..> indirect effect, -/- lost interaction, ... state change.
- col1a2 group (col1a2, col4a2, col4a1, col4a4, col4a5, col4a6, col6a3, col6a1, col9a3, col9a1b, col9a2, 120517638 [COL1A], 120524931 [COL2A], 120533090 [COL4A], 120515992 [COL6A], 120516045 [COL6A], 120531237 [COL6A], 120531238 [COL6A], 120515855 [COL9A]) -> the complex of itgb1a + itga1
- lamc1 group (lamc1, lamb1a, lama2, lama1, lama5, lama4, lamb2, lamb2l, lamb4, lamc2, lamc3, 120530334 [LAMA3_5], si:ch1073-15f12.3) -> the complex of itgb1a + itga1
- col1a2 group -> the complex of itga2.2 + itgb1a
- lamc1 group -> the complex of itga2.2 + itgb1a
- 120530689 [FN1] -> the complex of itga8 + itgb1a
- vtna -> the complex of itga8 + itgb1a
- tnr/120514820 [TN]/120542391 [TN] -> the complex of itga8 + itgb1a
- the complex of npnta + frem1a/frem1b/120524020 [FREM1_2] + fras1 -> the complex of itga8 + itgb1a
- vtna -> the complex of itgav + itgb3a
- 120530689 [FN1] -> the complex of itgav + itgb3a
- vwf -> the complex of itgav + itgb3a
- col1a2 group -> sdc4
- 120530689 [FN1] -> sdc4
- chad -> the complex of itga2.2 + itgb1a
- lamc1 group -> the complex of itga3b + itgb1a
- reln -> the complex of itga3b + itgb1a
- thbs1b group (thbs1b, thbs2a, thbs3a, thbs4a, 120537557 [THBS2S]) -> the complex of itga3b + itgb1a
- col1a2 group -> the complex of itga3b + itgb1a
- tnr/120514820 [TN]/120542391 [TN] -> the complex of itga9 + itgb1a
- col1a2 group -> the complex of itga9 + itgb1a
- lamc1 group -> the complex of itga9 + itgb1a
- tnr/120514820 [TN]/120542391 [TN] -> the complex of itgav + itgb3a
- thbs1b group -> the complex of itgav + itgb3a
- vtna -> the complex of itga2b + itgb3a
- 120530689 [FN1] -> the complex of itga2b + itgb3a
- vwf -> the complex of itga2b + itgb3a
- thbs1b group -> the complex of itga2b + itgb3a
- thbs1b group -> sdc4
- tnr/120514820 [TN]/120542391 [TN] -> sdc4
- lamc1 group -> sv2a group (sv2a, sv2ca, sv2, 120541393 [SV2])
- 120530689 [FN1] -> the complex of itga3b + itgb1a
- 120530689 [FN1] -> the complex of itga4 + itgb1a
- col1a2 group -> the complex of itga10 + itgb1a
- col1a2 group -> the complex of 120541500 [ITGA11] + itgb1a
- 120530689 [FN1] -> the complex of itgav + itgb1a
- vtna -> the complex of itgav + itgb5
- 120530689 [FN1] -> the complex of itgb6 + itgav
- thbs1b group -> cd36
- vwf -> the complex of gp1bb + lrrc15/120537280 [GP5]
- 120530689 [FN1] -> the complex of itga5 + itgb1a
- lamc1 group -> the complex of itga6a + itgb1a
- vtna -> the complex of itgav + itgb1a
- tnr/120514820 [TN]/120542391 [TN] -> the complex of itgb6 + itgav
- col1a2 group -> the complex of itgb8 + itgav
- 120530689 [FN1] -> the complex of itgb8 + itgav
- lamc1 group -> the complex of itgb8 + itgav
- lamc1 group -> dag1
- agrn -> dag1
- hspg2 -> dag1
- lamc1 group -> the complex of itga7 + itgb1a
- 120530689 [FN1] -> the complex of itga4 + itgb7
- vtna -> the complex of itgb8 + itgav
- lamc1 group -> the complex of itgb4 + itga6a

Genes
- vwf (120539660): von Willebrand factor [K03900]
- thbs2a (120516259): thrombospondin-2 isoform X1 [K04659]
- thbs3a (120528209): thrombospondin-3a isoform X1 [K04659]
- thbs4a (120532409): thrombospondin-4a [K04659]
- 120537557: cartilage oligomeric matrix protein isoform X1 [K04659]
- lamc1 (120515211): laminin, gamma 1 [K05635]
- lamb1a (120533961): laminin, beta 1 [K05636]
- lama2 (120525301): laminin, alpha 1/2 [K05637]
- lama1 (120530358): laminin, alpha 1/2 [K05637]
- 120530689: fibronectin-like [K05717]
- itgb1a (120529621): integrin beta-1a isoform X1 [K05719]
- col1a2 (120515712): collagen alpha-2(I) chain [K06236]
- 120517638: collagen alpha-1(I) chain-like [K06236]
- col4a2 (120524066): collagen alpha-2(IV) chain isoform X1 [K06237]
- col4a1 (120524067): collagen alpha-1(IV) chain [K06237]
- col4a4 (120533067): collagen alpha-4(IV) chain isoform X1 [K06237]
- 120533090: collagen alpha-5(IV) chain-like [K06237]
- col4a5 (120537110): collagen alpha-5(IV) chain [K06237]
- col4a6 (120537111): collagen alpha-6(IV) chain [K06237]
- 120515992: collagen alpha-2(VI) chain-like [K06238]
- 120516045: collagen alpha-1(VI) chain-like [K06238]
- col6a3 (120530488): uncharacterized protein col6a3 [K06238]
- 120531237: collagen alpha-2(VI) chain-like isoform X1 [K06238]
- 120531238: collagen alpha-2(VI) chain-like [K06238]
- col6a1 (120531241): collagen alpha-1(VI) chain isoform X1 [K06238]
- lama5 (120515167): laminin, alpha 3/5 [K06240]
- 120530334: laminin, alpha 3/5 [K06240]
- lama4 (120525555): laminin, alpha 4 [K06241]
- lamb2 (120540360): laminin, beta 2 [K06243]
- lamb2l (120540361): laminin, beta 2 [K06243]
- si:ch1073-15f12.3 (120525910): laminin, beta 3 [K06244]
- lamb4 (120533960): laminin, beta 4 [K06245]
- lamc2 (120514867): laminin, gamma 2 [K06246]
- lamc3 (120536054): laminin, gamma 3 [K06247]
- chad (120518077): chondroadherin [K06248]
- reln (120539606): reelin [K06249; EC 3.4.21.-]
- vtna (120531564): vitronectin a [K06251]
- 120514820: tenascin-N-like isoform X1 [K06252]
- tnr (120514939): tenascin-R [K06252]
- 120542391: tenascin-like isoform X1 [K06252]
- agrn (120530866): agrin [K06254]
- hspg2 (120530938): basement membrane-specific heparan sulfate proteoglycan core protein [K06255]
- sv2a (120527668): MFS transporter, VNT family, synaptic vesicle glycoprotein 2 [K06258]
- sv2ca (120532432): MFS transporter, VNT family, synaptic vesicle glycoprotein 2 [K06258]
- 120541393: MFS transporter, VNT family, synaptic vesicle glycoprotein 2 [K06258]
- sv2 (120541686): MFS transporter, VNT family, synaptic vesicle glycoprotein 2 [K06258]
- cd36 (120533928): platelet glycoprotein 4 isoform X1 [K06259]
- 120537280: platelet glycoprotein V-like [K06260]
- lrrc15 (120540344): leucine-rich repeat-containing protein 15 [K06260]
- gp1bb (120540664): platelet glycoprotein Ib beta chain [K06262]
- dag1 (120540564): dystroglycan 1 [K06265]
- itga2b (120518013): integrin alpha-IIb [K06476]
- itga1 (120532244): integrin alpha-1 [K06480]
- itga2.2 (120532479): integrin alpha-2 [K06481]
- itga3b (120518063): integrin alpha-3b isoform X1 [K06482]
- itga4 (120531907): integrin alpha-4 [K06483]
- itga5 (120524958): integrin alpha-5 [K06484]
- itga6a (120531847): integrin alpha-6 isoform X1 [K06485]
- itgav (120531892): integrin alpha-V [K06487]
- itgb3a (120518177): integrin beta-3a [K06493]
- itgb4 (120517959): integrin beta-4 isoform X1 [K06525]
- itga7 (120525232): integrin alpha 7 [K06583]
- itga8 (120515414): integrin alpha 8 [K06584]
- itga9 (120515346): integrin alpha 9 [K06585]
- itga10 (120535414): integrin alpha 10 [K06586]
- 120541500: integrin alpha 11 [K06587]
- itgb5 (120530772): integrin beta 5 [K06588]
- itgb6 (120531766): integrin beta 6 [K06589]
- itgb7 (120526430): integrin beta 7 [K06590]
- itgb8 (120515587): integrin beta 8 [K06591]
- npnta (120532810): nephronectin [K06824]
- col9a3 (120514915): collagen type IX alpha [K08131]
- 120515855: collagen type IX alpha [K08131]
- col9a1b (120516251): collagen type IX alpha [K08131]
- col9a2 (120517800): collagen type IX alpha [K08131]
- sdc4 (120514761): syndecan 4 [K16338]
- thbs1b (120518968): thrombospondin-1 [K16857]
- 120524931: collagen alpha-1(II) chain isoform X1 [K19719]
- fras1 (120532505): extracelluar matrix protein FRAS1 [K23379]
- 120524020: FRAS1-related extracelluar matrix protein 1/2 [K23380]
- frem1a (120532353): FRAS1-related extracelluar matrix protein 1/2 [K23380]
- frem1b (120537936): FRAS1-related extracelluar matrix protein 1/2 [K23380]
